# Predicted complex GK-GK2-GK3
Organism: Homo sapiens
Complex Portal accession: CPX-20874

Components:
- GK (Glycerol kinase, UniProt P32189)
- GK3 (Glycerol kinase 3, UniProt Q14409)
- GK2 (Glycerol kinase 2, UniProt Q14410)

hu.MAP: huMAP3_04742.1
Evidence: machine learning method evidence used in automatic assertion (ECO:0008004)